Pentose phosphate pathway in Dorea longicatena ERR2230069
Subsystem of AGORA2 Dorea longicatena ERR2230069, a genome-scale metabolic model of Dorea longicatena ERR2230069, version 2.01. It holds 16 reactions and 20 genes.

- 2-Dehydro-3-deoxy-D-gluconate 6-phosphate ⇌ Glyceraldehyde 3-phosphate + Pyruvate in the cytosol. 2-dehydro-3-deoxy-D-gluconate-6-phosphate (EC 4.1.2.14), encoded by ERR2230069.contigs.RAST.CDS.1429 and ERR2230069.contigs.RAST.CDS.1429.
- 2-deoxy-D-ribose 5-phosphate(2-) ⇌ Acetaldehyde + Glyceraldehyde 3-phosphate in the cytosol. 2-Deoxy-D-ribose-5-phosphate acetaldehyde-lyase (EC 4.1.2.4), encoded by ERR2230069.contigs.RAST.CDS.2875.
- Glyceraldehyde 3-phosphate + Sedoheptulose 7-phosphate ⇌ D-Erythrose 4-phosphate + D-Fructose 6-phosphate in the cytosol. Transaldolase (EC 2.2.1.2), encoded by ERR2230069.contigs.RAST.CDS.2298.
- Sedoheptulose 1,7-bisphosphate ⇌ Dihydroxyacetone phosphate + D-Erythrose 4-phosphate in the cytosol. Sedoheptulose 1,7-bisphosphate D-glyceraldehyde-3-phosphate-lyase (EC 4.1.2.13), encoded by ERR2230069.contigs.RAST.CDS.2082 or ERR2230069.contigs.RAST.CDS.2853.
- D-Erythrose 4-phosphate + D-xylulose 5-phosphate(2-) ⇌ D-Fructose 6-phosphate + Glyceraldehyde 3-phosphate in the cytosol. Transketolase (EC 2.2.1.1), encoded by ERR2230069.contigs.RAST.CDS.2296 or ERR2230069.contigs.RAST.CDS.2297.
- alpha-D-Ribose 5-phosphate + D-xylulose 5-phosphate(2-) ⇌ Glyceraldehyde 3-phosphate + Sedoheptulose 7-phosphate in the cytosol. Transketolase (EC 2.2.1.1), encoded by ERR2230069.contigs.RAST.CDS.2296 or ERR2230069.contigs.RAST.CDS.2297.
- ATP + Sedoheptulose 7-phosphate → ADP + H+ + Sedoheptulose 1,7-bisphosphate in the cytosol. ATPSedoheptulose 7-phosphate 1-phosphotransferase (EC 2.7.1.11), encoded by ERR2230069.contigs.RAST.CDS.2303 or ERR2230069.contigs.RAST.CDS.2333 or ERR2230069.contigs.RAST.CDS.2965 or ERR2230069.contigs.RAST.CDS.1250.
- alpha-D-Ribose 1-phosphate ⇌ alpha-D-Ribose 5-phosphate in the cytosol. Phosphopentomutase (EC 5.4.2.-, 5.4.2.2, 5.4.2.7), encoded by ERR2230069.contigs.RAST.CDS.503.
- ATP + alpha-D-Ribose 5-phosphate ⇌ AMP + H+ + 5-Phospho-alpha-D-ribose 1-diphosphate in the cytosol. Phosphoribosylpyrophosphate Synthetase (EC 2.7.6.1), encoded by ERR2230069.contigs.RAST.CDS.1835 or ERR2230069.contigs.RAST.CDS.2327.
- alpha-D-Ribose 5-phosphate ⇌ D-ribulose 5-phosphate(2-) in the cytosol. Ribose-5-Phosphate Isomerase (EC 5.3.1.6), encoded by ERR2230069.contigs.RAST.CDS.2060 or ERR2230069.contigs.RAST.CDS.2059.
- D-ribulose 5-phosphate(2-) ⇌ D-xylulose 5-phosphate(2-) in the cytosol. Ribulose 5-Phosphate 3-Epimerase (EC 5.1.3.1), encoded by ERR2230069.contigs.RAST.CDS.3305.
- phosphate + D-xylulose 5-phosphate(2-) → Acetyl phosphate + Glyceraldehyde 3-phosphate + H2O in the cytosol. D-Xylulose 5-phosphate D-glyceraldehyde-3-phosphate-lyase (EC 4.1.2.22), encoded by ERR2230069.contigs.RAST.CDS.366.
- ATP + D-ribulose → ADP + H+ + D-ribulose 5-phosphate(2-) in the cytosol. D-Ribulokinase (EC 2.7.1.47), encoded by ERR2230069.contigs.RAST.CDS.2801.
- ATP + L-Ribulose → ADP + H+ + L-Ribulose 5-phosphate in the cytosol. L-ribulokinase (L-ribulose) (EC 2.7.1.16), encoded by ERR2230069.contigs.RAST.CDS.2801.
- ATP + D-xylulose → ADP + H+ + D-xylulose 5-phosphate(2-) in the cytosol. Xylulokinase (EC 2.7.1.17), encoded by ERR2230069.contigs.RAST.CDS.2048.
- 2-Deoxy-D-ribose 1-phosphate ⇌ 2-deoxy-D-ribose 5-phosphate(2-) in the cytosol. 2-Deoxy-D-Ribose 1-Phosphate 1, 5-Phosphomutase Ec:5.4.2.7, encoded by ERR2230069.contigs.RAST.CDS.503.

Genes: ERR2230069.contigs.RAST.CDS.2875, ERR2230069.contigs.RAST.CDS.1429, ERR2230069.contigs.RAST.CDS.2082, ERR2230069.contigs.RAST.CDS.2853, ERR2230069.contigs.RAST.CDS.2303, ERR2230069.contigs.RAST.CDS.2333, ERR2230069.contigs.RAST.CDS.2965, ERR2230069.contigs.RAST.CDS.1250, ERR2230069.contigs.RAST.CDS.503, ERR2230069.contigs.RAST.CDS.1835, ERR2230069.contigs.RAST.CDS.2327, ERR2230069.contigs.RAST.CDS.2801, ERR2230069.contigs.RAST.CDS.3305, ERR2230069.contigs.RAST.CDS.2060, ERR2230069.contigs.RAST.CDS.2059, ERR2230069.contigs.RAST.CDS.2298, ERR2230069.contigs.RAST.CDS.2296, ERR2230069.contigs.RAST.CDS.2297, ERR2230069.contigs.RAST.CDS.366, ERR2230069.contigs.RAST.CDS.2048